Organism: Chitinophaga flava. Proteins placed by automatic annotation (unreviewed entries).

Sub-pathway: glutaryl-CoA from L-lysine
Step 6 of 6: dihydrolipoyllysine-residue succinyltransferase (EC 2.3.1.61). Genes: DF182_08135 (A0A365Y2K1)
  N(6)-[(R)-dihydrolipoyl]-L-lysyl-[protein] + succinyl-CoA = N(6)-[(R)-S(8)-succinyldihydrolipoyl]-L-lysyl-[protein] + CoA [RHEA:15213]

Pathway: L-lysine degradation via saccharopine pathway (amino-acid degradation) in Chitinophaga flava.
